IMP biosynthesis via salvage pathway in Clostridium drakei

Class: Purine metabolism. Proteins placed by automatic annotation (unreviewed entries).

Sub-pathway: IMP from hypoxanthine
Step 1 of 1: hypoxanthine phosphoribosyltransferase (EC 2.4.2.8). Genes: B9W14_23895 (A0A2U8DXA5)
  IMP + diphosphate = hypoxanthine + 5-phospho-alpha-D-ribose 1-diphosphate [RHEA:17973]
  GMP + diphosphate = guanine + 5-phospho-alpha-D-ribose 1-diphosphate [RHEA:25424]
Step 1 of 1: hypoxanthine phosphoribosyltransferase (EC 2.4.2.8). Genes: B9W14_20830 (A0A2U8DVX2)
  GMP + diphosphate = guanine + 5-phospho-alpha-D-ribose 1-diphosphate [RHEA:25424]
  IMP + diphosphate = hypoxanthine + 5-phospho-alpha-D-ribose 1-diphosphate [RHEA:17973]
